# beta-Alanine metabolism - Halopseudomonas pelagia
KEGG pathway hpeg00410
Organism: Halopseudomonas pelagia (Prokaryotes > Bacteria > other Gammaproteobacteria > Halopseudomonas)
The steps and any description are KEGG's general ones. This genome's genes are matched to them by orthology.
Class: Metabolism > Metabolism of other amino acids

Reactions
* Propenoyl-CoA <=> 3-Hydroxypropionyl-CoA. 3-Hydroxypropionyl-CoA <=> Propenoyl-CoA + H2O (R03045, EC 4.2.1.17). Catalysed by 3-hydroxyacyl-CoA dehydrogenase / enoyl-CoA hydratase / 3-hydroxybutyryl-CoA epimerase: EAO82_08340, EAO82_04795; 3-hydroxyacyl-CoA dehydrogenase / enoyl-CoA hydratase / 3-hydroxybutyryl-CoA epimerase / enoyl-CoA isomerase: fadB (EAO82_14185).
* 3-Oxopropanoate => Acetyl-CoA. 3-Oxopropanoate + CoA + NAD+ <=> Acetyl-CoA + CO2 + NADH + H+ (R00705, EC 1.2.1.18, 1.2.1.27). Catalysed by malonate-semialdehyde dehydrogenase (acetylating) / methylmalonate-semialdehyde dehydrogenase: mmsA (EAO82_00120).
* 3-Oxopropanoate => Acetyl-CoA. 3-Oxopropanoate + CoA + NADP+ <=> Acetyl-CoA + CO2 + NADPH + H+ (R00706, EC 1.2.1.18). Catalysed by malonate-semialdehyde dehydrogenase (acetylating) / methylmalonate-semialdehyde dehydrogenase: mmsA.
* 3-Oxopropanoate <=> beta-Alanine. L-Alanine + 3-Oxopropanoate <=> Pyruvate + beta-Alanine (R00907, EC 2.6.1.18). Catalysed by beta-alanine--pyruvate transaminase: EAO82_00115.
* beta-Alanine <=> 3-Oxopropanoate. beta-Alanine + 2-Oxoglutarate <=> 3-Oxopropanoate + L-Glutamate (R00908, EC 2.6.1.19). Catalysed by 4-aminobutyrate aminotransferase: EAO82_06150.
* beta-Alanine => Pantothenate. ATP + (R)-Pantoate + beta-Alanine <=> AMP + Diphosphate + Pantothenate (R02473, EC 6.3.2.1). Catalysed by pantoate--beta-alanine ligase: EAO82_04840.
* 3-Aminopropanal => beta-Alanine. 3-Aminopropanal + NAD+ + H2O <=> beta-Alanine + NADH + H+ (R00904, EC 1.2.1.3). Catalysed by aldehyde dehydrogenase (NAD+): EAO82_09170, EAO82_13165, EAO82_00345.
* 4-Aminobutyraldehyde => 4-Aminobutanoate. 4-Aminobutyraldehyde + NAD+ + H2O <=> 4-Aminobutanoate + NADH + H+ (R02549, EC 1.2.1.3). Catalysed by aldehyde dehydrogenase (NAD+): EAO82_09170, EAO82_13165, EAO82_00345.
